Folate biosynthesis - Psychrobacter urativorans
KEGG pathway pur00790
Organism: Psychrobacter urativorans (Prokaryotes > Bacteria > other Gammaproteobacteria > Psychrobacter)
Projected from a reference pathway through KEGG orthologs, so not all of it need apply to this organism.
Class: Metabolism > Metabolism of cofactors and vitamins

PreQ1 biosynthesis, GTP => 7-Aminomethyl-7-deazaguanine (module M00988, complete in this genome)
1. GTP => Formamidopyrimidine nucleoside triphosphate. GTP + H2O <=> Formamidopyrimidine nucleoside triphosphate (R00428, EC 3.5.4.16). Catalysed by GTP cyclohydrolase IA: AOC03_00440.
2. Formamidopyrimidine nucleoside triphosphate => 2,5-Diaminopyrimidine nucleoside triphosphate. Formamidopyrimidine nucleoside triphosphate + H2O <=> 2,5-Diaminopyrimidine nucleoside triphosphate + Formate (R05046, EC 3.5.4.16). Catalysed by GTP cyclohydrolase IA: AOC03_00440.
3. 2,5-Diaminopyrimidine nucleoside triphosphate <=> 2,5-Diamino-6-(5'-triphosphoryl-3',4'-trihydroxy-2'-oxopentyl)-amino-4-oxopyrimidine (R05048, EC 3.5.4.16). Catalysed by GTP cyclohydrolase IA: AOC03_00440.
4. 2,5-Diamino-6-(5'-triphosphoryl-3',4'-trihydroxy-2'-oxopentyl)-amino-4-oxopyrimidine => 7,8-Dihydroneopterin 3'-triphosphate. 7,8-Dihydroneopterin 3'-triphosphate + H2O <=> 2,5-Diamino-6-(5'-triphosphoryl-3',4'-trihydroxy-2'-oxopentyl)-amino-4-oxopyrimidine (R04639, EC 3.5.4.16). Catalysed by GTP cyclohydrolase IA: AOC03_00440.
5. 7,8-Dihydroneopterin 3'-triphosphate => 6-Carboxy-5,6,7,8-tetrahydropterin. 7,8-Dihydroneopterin 3'-triphosphate + H2O <=> 6-Carboxy-5,6,7,8-tetrahydropterin + Acetaldehyde + Triphosphate (R09959, EC 4.1.2.50). Catalysed by 6-pyruvoyltetrahydropterin/6-carboxytetrahydropterin synthase: AOC03_00110.
6. 6-Carboxy-5,6,7,8-tetrahydropterin => 7-Carboxy-7-carbaguanine. 6-Carboxy-5,6,7,8-tetrahydropterin <=> 7-Carboxy-7-carbaguanine + Ammonia (R10002, EC 4.3.99.3). Catalysed by 7-carboxy-7-deazaguanine synthase: AOC03_10195.
7. 7-Carboxy-7-carbaguanine => 7-Cyano-7-carbaguanine. 2 ATP + Ammonia + 7-Carboxy-7-carbaguanine <=> 2 AMP + 2 Diphosphate + 7-Cyano-7-carbaguanine (R09978, EC 6.3.4.20). Catalysed by 7-cyano-7-deazaguanine synthase: AOC03_10345.
8. 7-Cyano-7-carbaguanine => 7-Aminomethyl-7-carbaguanine. 7-Aminomethyl-7-carbaguanine + 2 NADP+ <=> 7-Cyano-7-carbaguanine + 2 NADPH + 2 H+ (R07605, EC 1.7.1.13). Catalysed by 7-cyano-7-deazaguanine reductase: AOC03_08835.

Molybdenum cofactor biosynthesis, GTP => molybdenum cofactor (module M00880, complete in this genome)
1. GTP => (8S)-3',8-Cyclo-7,8-dihydroguanosine 5'-triphosphate. GTP + S-Adenosyl-L-methionine + Reduced acceptor <=> (8S)-3',8-Cyclo-7,8-dihydroguanosine 5'-triphosphate + 5'-Deoxyadenosine + L-Methionine + Acceptor (R09394, EC 4.1.99.22). Catalysed by GTP 3',8-cyclase: AOC03_09310.
2. (8S)-3',8-Cyclo-7,8-dihydroguanosine 5'-triphosphate => Precursor Z. (8S)-3',8-Cyclo-7,8-dihydroguanosine 5'-triphosphate + H2O <=> Precursor Z + Diphosphate (R11372, EC 4.6.1.17). Catalysed by cyclic pyranopterin monophosphate synthase: AOC03_09325.
3. Precursor Z => Molybdopterin. Precursor Z + 2 Thiocarboxy-[sulfur-carrier protein] <=> Molybdopterin + 2 Sulfur-carrier protein (R09395, EC 2.8.1.12). Catalysed by molybdopterin synthase catalytic subunit: AOC03_09335.
4. Molybdopterin => Adenylated molybdopterin. ATP + Molybdopterin <=> Diphosphate + Adenylated molybdopterin (R09726, EC 2.7.7.75). Catalysed by molybdopterin adenylyltransferase: AOC03_09315.
5. Adenylated molybdopterin => Molybdoenzyme molybdenum cofactor. Adenylated molybdopterin + Molybdate <=> Molybdoenzyme molybdenum cofactor + AMP + H2O (R09735, EC 2.10.1.1). Catalysed by molybdopterin molybdotransferase: AOC03_09305.

Tetrahydrofolate biosynthesis, GTP => THF (module M00126, partly present)
1. GTP => Formamidopyrimidine nucleoside triphosphate. Reaction R00428 (AOC03_00440), as in step 1 of module M00988.
2. Formamidopyrimidine nucleoside triphosphate => 2,5-Diaminopyrimidine nucleoside triphosphate. Reaction R05046 (AOC03_00440), as in step 2 of module M00988.
3. 2,5-Diaminopyrimidine nucleoside triphosphate => 2,5-Diamino-6-(5'-triphosphoryl-3',4'-trihydroxy-2'-oxopentyl)-amino-4-oxopyrimidine. Reaction R05048 (AOC03_00440), as in step 3 of module M00988.
4. 2,5-Diamino-6-(5'-triphosphoryl-3',4'-trihydroxy-2'-oxopentyl)-amino-4-oxopyrimidine => 7,8-Dihydroneopterin 3'-triphosphate. Reaction R04639 (AOC03_00440), as in step 4 of module M00988.
5. 7,8-Dihydroneopterin 3'-triphosphate => Dihydroneopterin phosphate. Reaction R04638. No gene is listed for this step.
6. Dihydroneopterin phosphate => 7,8-Dihydroneopterin. Reaction R04621. No gene is listed for this step.
7. 7,8-Dihydroneopterin => 6-(Hydroxymethyl)-7,8-dihydropterin. 7,8-Dihydroneopterin <=> Glycolaldehyde + 6-(Hydroxymethyl)-7,8-dihydropterin (R03504, EC 4.1.2.25). Catalysed by 7,8-dihydroneopterin aldolase/epimerase/oxygenase: AOC03_00805.
8. 6-(Hydroxymethyl)-7,8-dihydropterin => 6-Hydroxymethyl-7,8-dihydropterin diphosphate. ATP + 6-(Hydroxymethyl)-7,8-dihydropterin <=> AMP + 6-Hydroxymethyl-7,8-dihydropterin diphosphate (R03503, EC 2.7.6.3). Catalysed by 2-amino-4-hydroxy-6-hydroxymethyldihydropteridine diphosphokinase: AOC03_00810, AOC03_07030.
9. From the product of step 7: 6-(Hydroxymethyl)-7,8-dihydropterin => Dihydropteroate. 6-(Hydroxymethyl)-7,8-dihydropterin + 4-Aminobenzoate <=> Dihydropteroate + H2O (R03066, EC 2.5.1.15). Catalysed by dihydropteroate synthase: folP (AOC03_04180).
10. From the product of step 8: 6-Hydroxymethyl-7,8-dihydropterin diphosphate => Dihydropteroate. 6-Hydroxymethyl-7,8-dihydropterin diphosphate + 4-Aminobenzoate <=> Diphosphate + Dihydropteroate (R03067, EC 2.5.1.15). Catalysed by dihydropteroate synthase: folP.
11. Dihydropteroate => Dihydrofolate. ATP + Dihydropteroate + L-Glutamate <=> ADP + Orthophosphate + Dihydrofolate (R02237, EC 6.3.2.12, 6.3.2.17). Catalysed by dihydrofolate synthase / folylpolyglutamate synthase: AOC03_03905.
12. Dihydrofolate <=> Tetrahydrofolate. Tetrahydrofolate + NAD+ <=> Dihydrofolate + NADH + H+ (R00936, EC 1.5.1.3). Catalysed by dihydrofolate reductase: AOC03_05610. Alternatively: Tetrahydrofolate + NADP+ <=> Dihydrofolate + NADPH + H+ (R00939, EC 1.5.1.3). Catalysed by dihydrofolate reductase: AOC03_05610.

Further reactions
GTP => 2,5-Diamino-6-(5-phospho-D-ribosylamino)pyrimidin-4(3H)-one. GTP + 4 H2O <=> Formate + 2,5-Diamino-6-(5-phospho-D-ribosylamino)pyrimidin-4(3H)-one + 2 Orthophosphate (R00425, EC 3.5.4.25). Catalysed by GTP cyclohydrolase II: AOC03_07665; 3,4-dihydroxy 2-butanone 4-phosphate synthase / GTP cyclohydrolase II: AOC03_06920.
7,8-Dihydroneopterin 3'-triphosphate => 6-Pyruvoyltetrahydropterin. 7,8-Dihydroneopterin 3'-triphosphate <=> 6-Pyruvoyltetrahydropterin + Triphosphate (R04286, EC 4.2.3.12). Catalysed by 6-pyruvoyltetrahydropterin/6-carboxytetrahydropterin synthase: AOC03_00110.
7,8-Dihydroneopterin => 7,8-Dihydroxanthopterin. 7,8-Dihydroneopterin + Oxygen <=> 7,8-Dihydroxanthopterin + Formate + Glycolaldehyde (R11037, EC 1.13.11.81). Catalysed by 7,8-dihydroneopterin aldolase/epimerase/oxygenase: AOC03_00805.
7,8-Dihydroneopterin <=> 7,8-Dihydromonapterin (R11073, EC 5.1.99.8). Catalysed by 7,8-dihydroneopterin aldolase/epimerase/oxygenase: AOC03_00805.
Dihydrofolate <=> Folate. Dihydrofolate + NAD+ <=> Folate + NADH + H+ (R02235, EC 1.5.1.3). Catalysed by dihydrofolate reductase: AOC03_05610.
Folate => Tetrahydrofolate. Tetrahydrofolate + 2 NAD+ <=> Folate + 2 NADH + 2 H+ (R00937, EC 1.5.1.3). Catalysed by dihydrofolate reductase: AOC03_05610.
Tetrahydrofolate <=> THF-L-glutamate. ATP + Tetrahydrofolate + L-Glutamate <=> ADP + Orthophosphate + THF-L-glutamate (R00942, EC 6.3.2.17). Catalysed by dihydrofolate synthase / folylpolyglutamate synthase: AOC03_03905.
Folate => Tetrahydrofolate. Tetrahydrofolate + 2 NADP+ <=> Folate + 2 NADPH + 2 H+ (R00940, EC 1.5.1.3). Catalysed by dihydrofolate reductase: AOC03_05610.
Dihydrofolate <=> Folate. Dihydrofolate + NADP+ <=> Folate + NADPH + H+ (R02236, EC 1.5.1.3). Catalysed by dihydrofolate reductase: AOC03_05610.
4a-Hydroxytetrahydrobiopterin => Dihydrobiopterin. 4a-Hydroxytetrahydrobiopterin <=> Dihydrobiopterin + H2O (R04734, EC 4.2.1.96). Catalysed by 4a-hydroxytetrahydrobiopterin dehydratase: AOC03_07105.
7,8-Dihydrobiopterin => Tetrahydrobiopterin. Tetrahydrobiopterin + NADP+ <=> 7,8-Dihydrobiopterin + NADPH + H+ (R11765, EC 1.5.1.3, 1.5.1.33). Catalysed by dihydrofolate reductase: AOC03_05610; pteridine reductase: AOC03_11725.
Molybdoenzyme molybdenum cofactor => Guanylyl molybdenum cofactor. Molybdoenzyme molybdenum cofactor + GTP <=> Guanylyl molybdenum cofactor + Diphosphate (R11581, EC 2.7.7.77). Catalysed by molybdenum cofactor guanylyltransferase: AOC03_09320.
Chorismate => 4-Amino-4-deoxychorismate. Chorismate + L-Glutamine <=> 4-Amino-4-deoxychorismate + L-Glutamate (R01716, EC 2.6.1.85). Catalysed by para-aminobenzoate synthetase component I: AOC03_05020.
4-Amino-4-deoxychorismate => 4-Aminobenzoate. 4-Amino-4-deoxychorismate <=> 4-Aminobenzoate + Pyruvate (R05553, EC 4.1.3.38). Catalysed by 4-amino-4-deoxychorismate lyase: AOC03_07170.
Biopterin => Tetrahydrobiopterin. Tetrahydrobiopterin + 2 NADP+ <=> Biopterin + 2 NADPH + 2 H+ (R01812, EC 1.5.1.33). Catalysed by pteridine reductase: AOC03_11725.
Biopterin => 7,8-Dihydrobiopterin. 7,8-Dihydrobiopterin + NADP+ <=> Biopterin + NADPH + H+ (R12644, EC 1.5.1.33). Catalysed by pteridine reductase: AOC03_11725.
THF-polyglutamate <=> THF-polyglutamate. ATP + THF-polyglutamate(n) + L-Glutamate <=> ADP + Orthophosphate + THF-polyglutamate(n+1) (R04241, EC 6.3.2.17). Catalysed by dihydrofolate synthase / folylpolyglutamate synthase: AOC03_03905.

Compounds on the reference map, across all species
GTP; Tetrahydrofolate; 5-Phospho-alpha-D-ribose 1-diphosphate; 4-Hydroxybenzoate; Chorismate; Glycolaldehyde; Dihydrobiopterin; Tetrahydrobiopterin; Dihydrofolate; Folate; 4-Aminobenzoate; Sepiapterin; Dihydropteroate; 5,6,7,8-Tetrahydromethanopterin; 6-(Hydroxymethyl)-7,8-dihydropterin; 2,5-Diamino-6-(5-phospho-D-ribosylamino)pyrimidin-4(3H)-one; Pyrimidodiazepine; 7,8-Dihydrobiopterin; THF-polyglutamate; 6-Pyruvoyltetrahydropterin; 6-Lactoyl-5,6,7,8-tetrahydropterin; 6-Hydroxymethyl-7,8-dihydropterin diphosphate; 7,8-Dihydroneopterin; 7,8-Dihydroneopterin 3'-triphosphate; Formamidopyrimidine nucleoside triphosphate; 2,5-Diaminopyrimidine nucleoside triphosphate; Molybdopterin; Dihydroneopterin phosphate; Neopterin; 7,8-Dihydromethanopterin; 2,5-Diamino-6-(5'-triphosphoryl-3',4'-trihydroxy-2'-oxopentyl)-amino-4-oxopyrimidine; Biopterin; THF-L-glutamate; 4-Amino-4-deoxychorismate; 4a-Hydroxytetrahydrobiopterin; 7-Cyano-7-carbaguanine; 7-Aminomethyl-7-carbaguanine; Molybdoenzyme molybdenum cofactor; Precursor Z; Tetrahydrosarcinapterin; Adenylated molybdopterin; Guanylyl molybdenum cofactor; 6-Carboxy-5,6,7,8-tetrahydropterin; 7-Carboxy-7-carbaguanine; L-threo-Tetrahydrobiopterin; 4-(beta-D-Ribofuranosyl)aniline 5'-phosphate; N-[(7,8-Dihydropterin-6-yl)methyl]-4-(beta-D-ribofuranosyl)aniline 5'-phosphate; 7,8-Dihydroneopterin 2'-phosphate; 7,8-Dihydroneopterin 2',3'-cyclic phosphate; 5,6,7,8-Tetrahydromonapterin; 7,8-Dihydromonapterin; 7,8-Dihydroxanthopterin; 7,8-Dihydromonapterin 3'-triphosphate; 4-(beta-D-Ribofuranosyl)phenol 5'-phosphate; (8S)-3',8-Cyclo-7,8-dihydroguanosine 5'-triphosphate; Cytidylyl molybdenum cofactor; Thio-molybdenum cofactor; 6-(1'-Hydroxy-2'-oxopropyl)-tetrahydropterin

Modules complete in this genome
Molybdenum cofactor biosynthesis, GTP => molybdenum cofactor (M00880)
PreQ1 biosynthesis, GTP => 7-Aminomethyl-7-deazaguanine (M00988)

Related pathways
Purine metabolism; Benzoate degradation; Phenylalanine, tyrosine and tryptophan biosynthesis; One carbon pool by folate; Methane metabolism
